# Ascorbate and aldarate metabolism - Citrus sinensis (Valencia orange)
KEGG pathway cit00053
Organism: Citrus sinensis (Valencia orange) (Eukaryotes > Plants > Eudicots > Rue family)
Projected from a reference pathway through KEGG orthologs, so not all of it need apply to this organism.
Class: Metabolism > Carbohydrate metabolism

## Ascorbate biosynthesis, plants, fructose-6P => ascorbate (module M00114, complete in this genome)
1. D-Fructose 6-phosphate => D-Mannose 6-phosphate. D-Mannose 6-phosphate <=> D-Fructose 6-phosphate (R00772, EC 5.3.1.8). Catalysed by mannose-6-phosphate isomerase: 102609674, 102627119.
2. D-Mannose 6-phosphate <=> D-Mannose 1-phosphate (R01818, EC 5.4.2.8). Catalysed by phosphomannomutase: 102611933, 127901246.
3. D-Mannose 1-phosphate => GDP-mannose. GTP + D-Mannose 1-phosphate <=> Diphosphate + GDP-mannose (R00885, EC 2.7.7.13). Catalysed by mannose-1-phosphate guanylyltransferase: 102608158, 102615470, 102615802, 102616858.
4. GDP-mannose <=> GDP-L-galactose (R00889, EC 5.1.3.18). Catalysed by GDP-D-mannose 3', 5'-epimerase: 102614415.
5. GDP-L-galactose => beta-L-Galactose 1-phosphate. GDP-L-galactose + D-Mannose 1-phosphate <=> beta-L-Galactose 1-phosphate + GDP-mannose (R07678, EC 2.7.7.69). Catalysed by GDP-L-galactose phosphorylase: 102612312, 102617187, 102631172.
6. beta-L-Galactose 1-phosphate => L-Galactose. beta-L-Galactose 1-phosphate + H2O <=> L-Galactose + Orthophosphate (R07674, EC 3.1.3.93). Catalysed by inositol-phosphate phosphatase / L-galactose 1-phosphate phosphatase: 102624075; inositol-phosphate phosphatase / L-galactose 1-phosphate phosphatase / histidinol-phosphatase: 102617016.
7. L-Galactose => L-Galactono-1,4-lactone. L-Galactose + NAD+ <=> L-Galactono-1,4-lactone + NADH + H+ (R07675, EC 1.1.1.316). Catalysed by L-galactose dehydrogenase: 102621043.
8. L-Galactono-1,4-lactone => Ascorbate. L-Galactono-1,4-lactone + 2 Ferricytochrome c <=> Ascorbate + 2 Ferrocytochrome c + 2 H+ (R00640, EC 1.3.2.3). Catalysed by L-galactono-1,4-lactone dehydrogenase: 102611546.

## UDP-GlcA biosynthesis, myo-inositol => GlcA => UDP-GlcA (module M00994, complete in this genome)
1. myo-Inositol => D-Glucuronate. myo-Inositol + Oxygen <=> D-Glucuronate + H2O (R01184, EC 1.13.99.1). Catalysed by inositol oxygenase: 102609099, 102618274, 102618589.
2. D-Glucuronate <=> D-Glucuronate 1-phosphate. ATP + D-Glucuronate <=> ADP + D-Glucuronate 1-phosphate (R01476, EC 2.7.1.43). Catalysed by glucuronokinase: 102612535.
3. D-Glucuronate 1-phosphate => UDP-glucuronate. UTP + D-Glucuronate 1-phosphate <=> Diphosphate + UDP-glucuronate (R01381, EC 2.7.7.64). Catalysed by UDP-sugar pyrophosphorylase: 102628031.

## UDP-GlcA/GalA biosynthesis, UDP-Glc => UDP-GlcA => UDP-GalA (module M00999, complete in this genome)
1. UDP-glucose => UDP-glucuronate. UDP-glucose + H2O + 2 NAD+ <=> UDP-glucuronate + 2 NADH + 2 H+ (R00286, EC 1.1.1.22). Catalysed by UDPglucose 6-dehydrogenase: 102613979, 102615500, 102626416.
2. UDP-glucuronate <=> UDP-D-galacturonate (R01385, EC 5.1.3.6). Catalysed by UDP-glucuronate 4-epimerase: 102616171, 102618868, 102622732, 102628530, 102630639.

## Further reactions
* D-Glucuronate <=> L-Gulonate. L-Gulonate + NADP+ <=> D-Glucuronate + NADPH + H+ (R01481, EC 1.1.1.2). Catalysed by alcohol dehydrogenase (NADP+): 102606883, 102617169, 102617839, 102618598, 102618972, 102619186.
* L-Gulono-1,4-lactone => L-xylo-Hexulonolactone. L-Gulono-1,4-lactone + Oxygen <=> L-xylo-Hexulonolactone + Hydrogen peroxide (R03184, EC 1.1.3.8). Catalysed by L-gulonolactone oxidase: 102613738, 102618839, 102619065.
* D-Glucuronolactone <=> D-Glucarate. D-Glucuronolactone + NAD+ + 2 H2O <=> D-Glucarate + NADH + H+ (R02957, EC 1.2.1.3). Catalysed by aldehyde dehydrogenase (NAD+): 102608060, 102611460, 102613074, 102615535, 102620499, 102624275, 102627492; aldehyde dehydrogenase family 7 member A1: 102620491.
* 2,5-Dioxopentanoate <=> 2-Oxoglutarate. 2,5-Dioxopentanoate + NADP+ + H2O <=> 2-Oxoglutarate + NADPH + H+ (R00264, EC 1.2.1.3). Catalysed by aldehyde dehydrogenase (NAD+): 102608060, 102611460, 102613074, 102615535, 102620499, 102624275, 102627492.
* Ascorbate => Dehydroascorbate. Oxygen + 2 Ascorbate <=> 2 Dehydroascorbate + 2 H2O (R00068, EC 1.10.3.3). Catalysed by L-ascorbate oxidase: 102619158, 102622926, 127900242.
* Dehydroascorbate <=> Ascorbate. Dehydroascorbate + 2 Glutathione <=> Glutathione disulfide + Ascorbate (R01108, EC 1.8.5.1). Catalysed by glutathione dehydrogenase/transferase: 102620936, 102629685.
* Monodehydroascorbate => Ascorbate. NAD+ + 2 Ascorbate <=> NADH + 2 Monodehydroascorbate + H+ (R00095, EC 1.6.5.4). Catalysed by monodehydroascorbate reductase (NADH): 102611741, 102612075, 102615220.
* Ascorbate => Dehydroascorbate. Ascorbate + 2 Ferricytochrome c <=> Dehydroascorbate + 2 Ferrocytochrome c + 2 H+ (R07679, EC 1.3.2.3). Catalysed by L-galactono-1,4-lactone dehydrogenase: 102611546.
* Ascorbate => Monodehydroascorbate. 2 Ascorbate + Hydrogen peroxide <=> 2 Monodehydroascorbate + 2 H2O (R09540, EC 1.11.1.11). Catalysed by L-ascorbate peroxidase: 102607382, 102610460, 102622372, 102623082, 102629716, 102630188.
* GDP-mannose <=> GDP-L-gulose (R07672, EC 5.1.3.18). Catalysed by GDP-D-mannose 3', 5'-epimerase: 102614415.
* GDP-L-gulose <=> GDP-L-galactose (R07673, EC 5.1.3.-). Catalysed by GDP-D-mannose 3', 5'-epimerase: 102614415.

## Modules complete in this genome
* Ascorbate biosynthesis, plants, fructose-6P => ascorbate (M00114)
* UDP-GlcA/GalA biosynthesis, UDP-Glc => UDP-GlcA => UDP-GalA (M00999)
* UDP-GlcA biosynthesis, myo-inositol => GlcA => UDP-GlcA (M00994)
